Pathways in cancer - Canis lupus familiaris (dog) (part 1 of 2)
KEGG pathway cfa05200
Organism: Canis lupus familiaris (dog) (Eukaryotes > Animals > Mammals > Carnivora)
Projected from a reference pathway through KEGG orthologs, so not all of it need apply to this organism.
Class: Human Diseases > Cancer: overview

Interactions and regulation (reference wiring, genes placed by orthology)
- Key: -> activation, -| inhibition, => induced expression, =| repressed expression, --- binding, -+- dissociation, ..> indirect effect, -/- lost interaction, ... state change.
- Testosterone -> AR
- Dihydrotestosterone -> AR
- the complex of AR + HSP90AB1 group (HSP90AB1, HSP90AA1, HSP90B1, 100687242 [HSP90A]) -> AR
- Progesterone/Flutamide/Estradiol-17beta -> AR
- Cholesterol --- SHH
- SHH -| PTCH1
- PTCH1 -| SMO
- SMO -> SUFU
- SUFU -/- GLI1/GLI2/GLI3
- GLI1/GLI2/GLI3 => BMP2/BMP4; GLI1; WNT1 group (WNT1, WNT2B, WNT2, WNT3A, WNT3, WNT4, WNT5A, WNT5B, WNT6, WNT7B, WNT7A, WNT8A, WNT8B, WNT9A, WNT9B, WNT10B, WNT10A, WNT11, WNT16); HHIP; PTCH1/PTCH2
- JAG1/JAG2 -> NOTCH1 group (NOTCH1, NOTCH2, NOTCH3, NOTCH4)
- NOTCH1 group => ERBB2; HES1; HEY1/HEY2/HEYL; FLT4
- DLL1/DLL3/DLL4 -> NOTCH1 group
- Fumarate -| EGLN3/EGLN2/EGLN1
- EGLN3/EGLN2/EGLN1 -/- HIF1A/EPAS1
- HIF1A/EPAS1 => SLC2A1; VEGFA group (VEGFA, VEGFB, PGF, VEGFC, VEGFD); PDGFB; TGFB1/TGFB2/TGFB3; TGFA
- HIF1A/EPAS1 --- ARNT/ARNT2; EP300/CREBBP
- the complex of ELOB + ELOC/119866339 [ELOC]/119870849 [ELOC] + VHL + CUL2 + RBX1 -/- HIF1A/EPAS1
- Acrolein -| KEAP1
- KEAP1 -| NFE2L2
- NFE2L2 => HMOX1; NQO1; GSTT2B group (GSTT2B, GSTA4, MGST2, MGST1, GSTO1, GSTO2, GSTM3, MGST3, GSTP1, 100856518 [GST], 474938 [GST], 477556 [GST], 477558 [GST], 479912 [GST], 481841 [GST], 486404 [GST], 610304 [GST], 119867218 [GSTP], 476006 [GSTP], 611366 [GSTP]); TXNRD1/TXNRD3/TXNRD2
- 4-Hydroxynonenal -| KEAP1
- Superoxide -| KEAP1
- Hydrogen peroxide -| KEAP1
- Hydroperoxyl radical -| KEAP1
- Hydroxyl radical -| KEAP1
- FASLG -> FAS
- FAS -> FADD
- FADD -> CASP8
- CASP8 -> BID
- BID ..> CYCS/100689004 [CYC]
- CYCS/100689004 [CYC] -> CASP9
- CYCS/100689004 [CYC] --- APAF1
- CASP9 -> CASP3/CASP7
- TGFB1/TGFB2/TGFB3 -> the complex of TGFBR1 + TGFBR2
- the complex of TGFBR1 + TGFBR2 -/- SMAD2/SMAD3
- SMAD2/SMAD3 --- SMAD4
- CASP3 -> DCC
- DCC -/- the complex of CASP9 + APPL1
- the complex of CASP9 + APPL1 -/- CASP3
- KIF7 --- SUFU
- Nitric oxide -| KEAP1
- BCL2L1 -| BAX; BAK1
- BAK1 -> CYCS/100689004 [CYC]
- BAX -> CYCS/100689004 [CYC]
- PMAIP1 -| BCL2
- BCL2 -| BAX
- BAD -| BCL2
- BBC3 -| BCL2
- BCL2L11 -| BCL2
- MECOM -> the complex of CTBP2 + HDAC2/HDAC1
- WNT1 group -> the complex of FZD1 group (FZD1, FZD7, FZD2, FZD3, FZD4, FZD8, FZD6, FZD10, FZD9, 119863906 [FZD5_8]) + LRP5/LRP6
- the complex of FZD1 group + LRP5/LRP6 -> DVL1/DVL3/DVL2
- DVL1/DVL3/DVL2 -| GSK3B
- GSK3B -/- CTNNB1
- CTNNB1 -> TCF7 group (TCF7, TCF7L1, TCF7L2, LEF1)
- TCF7 group => BIRC5; MYC; CCND1
- F2 -> F2R group (F2R, F2RL3, LPAR1, LPAR2, LPAR3, LPAR4, LPAR5, LPAR6, AGTR1); CXCR4
- AGT -> F2R group; CXCR4
- FRAT1/106557930 [FRAT2] --- DVL1/DVL3/DVL2
- RUNX1/MECOM -> the complex of CTBP2 + HDAC2/HDAC1
- Prostaglandin E2 -> PTGER1 group (PTGER1, PTGER2, PTGER3, PTGER4)
- CXCL12 -> CXCR4
- 1-Acyl-sn-glycerol 3-phosphate -> F2R group; CXCR4
- MDM2 -| TP53
- TP53 -/- CDKN1A; GADD45A/GADD45G/GADD45B; BAK1; POLK; BAX; DDB2
- CDKN1A -| the complex of CCND1/CCND2/CCND3 + CDK4/CDK6/612475 [CDK4]
- the complex of CCND1/CCND2/CCND3 + CDK4/CDK6/612475 [CDK4] phosphorylates RB1
- RB1 -+- E2F1/E2F2/E2F3
- COL4A5 group (COL4A5, COL4A1, COL4A6, COL4A4, COL4A3, COL4A2, LAMA2, LAMA1, LAMA5, LAMA3, LAMA4, LAMB1, LAMB2, LAMB3, LAMB4, LAMC1, LAMC2, LAMC3, FN1) -> the complex of ITGB1 + ITGA2 group (ITGA2, ITGA2B, ITGA3, ITGA6, ITGAV)
- the complex of ITGB1 + ITGA2 group -> PTK2
- PTK2 -> PIK3CB group (PIK3CB, PIK3CG, PIK3CA, PIK3CD, PIK3R1, PIK3R2, PIK3R5, 100856339 [PIK3R1_2_3])
- PIK3CB group -> Phosphatidylinositol-3,4,5-trisphosphate
- Phosphatidylinositol-3,4,5-trisphosphate -> AKT3/AKT2/AKT1
- AKT3/AKT2/AKT1 -| GSK3B; CASP9; BAD; FOXO1; CDKN1B; CDKN1A (phosphorylation)
- AKT3/AKT2/AKT1 -> CHUK/IKBKB; MTOR; MDM2 (phosphorylation)
- CHUK/IKBKB phosphorylates NFKBIA
- NFKBIA -+- NFKB1/NFKB2/RELA
- NFKB1/NFKB2/RELA => PTGS2; NOS2; BCL2; BIRC2 group (BIRC2, BIRC3, XIAP, BIRC7); BCL2L1; TRAF2 group (TRAF2, TRAF3, TRAF4, TRAF5, TRAF6); CCND1
- MTOR -> RPS6KB1/RPS6KB2 (phosphorylation)
- BAD -| BCL2L1
- F2 -> BDKRB1 group (BDKRB1, BDKRB2, EDNRA, EDNRB)
- BDKRB1 group -> GNAQ/GNA11
- GNAQ/GNA11 -> PLCB2 group (PLCB2, PLCB3, PLCB4, PLCB1)
- PLCB2 group -> D-myo-Inositol 1,4,5-trisphosphate; Diacylglycerol; Calcium cation
- Calcium cation -> RASGRP1 group (RASGRP1, RASGRP2, RASGRP3, RASGRP4)
- RASGRP1 group -> KRAS/HRAS/NRAS
- KRAS/HRAS/NRAS -> ARAF/BRAF/RAF1; PIK3CB group; RASSF1; RALGDS/100855428 [RALGDS]/611891 [RALGDS]
- ARAF/BRAF/RAF1 -> MAP2K1/MAP2K2 (phosphorylation)
- MAP2K1/MAP2K2 -> MAPK3/MAPK1 (phosphorylation)
- MAPK3/MAPK1 -> JUN; FOS; MYC; ETS1/111094784 [ETS1]; RPS6KA5 (phosphorylation)
- MYC => VEGFA group; CXCL8; MMP1/MMP2/MMP9; CCND1; CDK4/612475 [CDK4]
- FOS => VEGFA group; CXCL8; MMP1/MMP2/MMP9; CCND1; CDK4/612475 [CDK4]
- JUN => VEGFA group; CXCL8; MMP1/MMP2/MMP9; CCND1; CDK4/612475 [CDK4]
- RPS6KA5 => MYC
- ETS1/111094784 [ETS1] => VEGFA group; MMP1/MMP2/MMP9; CXCL8; CCND1; CDK4/612475 [CDK4]
- RASSF1 -/- STK4; CCND1
- RALGDS/100855428 [RALGDS]/611891 [RALGDS] -> RALA/RALB; RAC1 group (RAC1, RAC2, RAC3, RHOA)
- RAC1 group ..> MAPK9/MAPK8/MAPK10
- RALA/RALB -> RALBP1; PLD2/PLD1
- PLD2/PLD1 -> Phosphatidate
- RALBP1 -| CDC42 group (CDC42, RAC1, RAC2, RAC3, 119866928 [CDC42])
- Diacylglycerol -> PRKCG/PRKCB/PRKCA; RASGRP1 group
- KNG1 -> BDKRB1 group
- EDN1 -> BDKRB1 group
- BCR/ABL1 -> STAT5A/STAT5B; GRB2
- BCR/ABL1 -> the complex of CRK/CRKL + CBL (phosphorylation)
- the complex of CRK/CRKL + CBL -> PIK3CB group
- STAT5A/STAT5B => BCL2L1; PIM1/PIM2
- GRB2 -> SOS1/SOS2
- SOS1/SOS2 -> KRAS/HRAS/NRAS
- PTEN -/- Phosphatidylinositol-3,4,5-trisphosphate
- NKX3-1 -/- AKT3/AKT2/AKT1
- TERT -> DNA
- the complex of MYC + MAX -| ZBTB17
- the complex of MYC + MAX => CKS2/CKS1B
- ZBTB17 => CDKN2B
- CDKN2B -| the complex of CCND1/CCND2/CCND3 + CDK4/CDK6/612475 [CDK4]
- CKS2/CKS1B -> the complex of SKP2 + SKP1 group (SKP1, CUL1, RBX1, 111090648 [SKP1])
- the complex of SKP2 + SKP1 group -| CDKN1B
- CDKN1B -| the complex of CDK2 + CCNE1/CCNE2
- the complex of CDK2 + CCNE1/CCNE2 phosphorylates RB1
- AGT -> BDKRB1 group
- IL2 group (IL2, IL3, IL4, IL5, IL6, IL7, IL12A, IL12B, IL13, IL15, IL23A, EPO, IFNA5, IFNA6, IFNA7, IFNA8, IFNG, 100682977 [IFNA], 100683045 [IFNA], 100683567 [IFNA], 100685213 [IFNA], 100686162 [IFNA], 100688005 [IFNA], 100688084 [IFNA], 611406 [IFNA]) -> IL2RA group (IL2RA, IL2RB, IL2RG, IL3RA, IL4R, CSF2RB, IL5RA, IL6R, IL6ST, IL7R, IL12RB1, IL12RB2, IL13RA1, IL15RA, IL23R, EPOR, IFNAR1, IFNAR2, IFNGR1, IFNGR2)
- IL2RA group -> JAK1/JAK2/JAK3
- JAK1/JAK2/JAK3 -> STAT3; STAT1; STAT5A/STAT5B; STAT2/STAT4/STAT6 (phosphorylation)
- STAT3 => VEGFA group
- STAT1 => VEGFA group
- TGFA -> EGFR
- EGFR -> PIK3CB group; JAK1/JAK2/JAK3; PLCG1/PLCG2
- PLCG1/PLCG2 -> Diacylglycerol; Calcium cation
- PRKCG/PRKCB/PRKCA -> ARAF/BRAF/RAF1; ELK1
- PRKCG/PRKCB/PRKCA ..> KRAS/HRAS/NRAS
- Calcium cation -> PRKCG/PRKCB/PRKCA; CALM2 group (CALM2, CALM3, CALML4, CALM1, CALML5, CALML6, 102153034 [CALM])
- CALM2 group -> CAMK2B group (CAMK2B, CAMK2G, CAMK2D, CAMK2A)
- CAMK2B group -> KRAS/HRAS/NRAS (indirect effect)
- PDGFB/PDGFA -> PDGFRA/PDGFRB
- PDGFRA/PDGFRB -> PLCG1/PLCG2; GRB2; PIK3CB group
- IGF1/IGF2 -> IGF1R
- IGF1R -> PLCG1/PLCG2; GRB2; PIK3CB group
- KITLG -> KIT
- KIT -> PIK3CB group; GRB2
- FLT3LG -> FLT3
- FLT3 -> PIK3CB group; GRB2
- EGF -> EGFR
- ERBB2 -> PIK3CB group; JAK1/JAK2/JAK3
- EML4/ALK -> JAK1/JAK2/JAK3; PIK3CB group
- EML4/ALK -> KRAS/HRAS/NRAS (indirect effect)
- RASSF5 --- RASSF1
- HGF -> MET
- MET -> GRB2
- FGF1 group (FGF1, FGF2, FGF20, FGF8, FGF7, FGF9, FGF12, FGF4, FGF19, FGF21, FGF14, FGF6, FGF16, FGF13, FGF11, FGF17, FGF5, FGF18, FGF3, FGF23, FGF22, FGF10) -> FGFR1 group (FGFR1, FGFR2, FGFR3, FGFR4)
- FGFR1 group -> GRB2
- NTRK1 group (NTRK1, TPM3, TPR, TFG, 489252 [TPM3], 491979 [TPM3]) ..> KRAS/HRAS/NRAS
- RET/CCDC6/NCOA4 ..> KRAS/HRAS/NRAS
- RASSF1 -/- KRAS/HRAS/NRAS
- DAPK3/DAPK1/DAPK2 -/- MAPK3/MAPK1
- PAX8/PPARG --- RXRA/RXRB/RXRG
- Estradiol-17beta --- the complex of NCOA1/NCOA3 + FOS/JUN/SP1 + ESR1/ESR2
- the complex of NCOA1/NCOA3 + FOS/JUN/SP1 + ESR1/ESR2 => CCND1; MYC; PPARD
- ZBTB16/RARA => JUP; CCNA1/CCNA2
- JUP => PPARD; MYC; CCND1
- JUP --- TCF7 group
- PML/RARA -| SPI1
- PML/RARA => JUP; CCNA1/CCNA2
- SPI1 -/- CSF3R; CSF2RA/100686341 [CSF2RA]; CSF1R
- RUNX1/RUNX1T1 -| SPI1; CEBPA
- RUNX1/RUNX1T1 => JUP
- RUNX1/RUNX1T1 -/- CSF1R
- CEBPA -/- CSF3R; IL6; E2F1/E2F2/E2F3; MYC
- RUNX1 -/- CSF1R
- EML4/ALK -> PLCG1/PLCG2
- Retinoate/9-cis-Retinoic acid -/- the complex of RARB + RXRA/RXRB/RXRG
- Estradiol-17beta --- ESR1/ESR2

Genes
- WNT2B (483220): protein Wnt-2b [K00182]
- WNT2 (612141): protein Wnt-2 [K00182]
- WNT3A (482208): protein Wnt-3a [K00312]
- WNT3 (609107): proto-oncogene Wnt-3 [K00312]
- NQO1 (610935): NAD(P)H dehydrogenase [quinone] 1 [K00355; EC 1.6.5.2]
- WNT4 (612367): protein Wnt-4 isoform X1 [K00408]
- WNT5A (484721): protein Wnt-5a precursor [K00444]
- WNT5B (486756): protein Wnt-5b [K00444]
- WNT6 (488527): protein Wnt-6 [K00445]
- HMOX1 (442987): heme oxygenase 1 [K00510; EC 1.14.14.18]
- WNT7B (481206): protein Wnt-7b isoform X4 [K00572]
- WNT7A (607180): protein Wnt-7a [K00572]
- WNT8A (100855884): protein Wnt-8a isoform X2 [K00714]
- WNT8B (486841): protein Wnt-8b [K00714]
- GSTT2B (100686488): glutathione S-transferase theta-2B [K00799; EC 2.5.1.18]
- 100856518: glutathione S-transferase theta-3-like [K00799; EC 2.5.1.18]
- 474938: glutathione S-transferase A3 [K00799; EC 2.5.1.18]
- GSTA4 (474939): glutathione S-transferase A4 [K00799; EC 2.5.1.18]
- MGST2 (476078): microsomal glutathione S-transferase 2 isoform X1 [K00799; EC 2.5.1.18]
- 477556: glutathione S-transferase theta-1 isoform X9 [K00799; EC 2.5.1.18]
- 477558: glutathione S-transferase theta-1 [K00799; EC 2.5.1.18]
- MGST1 (477683): microsomal glutathione S-transferase 1 [K00799; EC 2.5.1.18]
- GSTO1 (477813): glutathione S-transferase omega-1 [K00799; EC 2.5.1.18]
- GSTO2 (477814): glutathione S-transferase omega-2 isoform X1 [K00799; EC 2.5.1.18]
- GSTM3 (479911): glutathione S-transferase Mu 3 isoform X1 [K00799; EC 2.5.1.18]
- 479912: glutathione S-transferase Mu 1 isoform X2 [K00799; EC 2.5.1.18]
- 481841: glutathione S-transferase-like isoform X1 [K00799; EC 2.5.1.18]
- 486404: glutathione S-transferase theta-4 isoform X1 [K00799; EC 2.5.1.18]
- MGST3 (609050): microsomal glutathione S-transferase 3 [K00799; EC 2.5.1.18]
- 610304: glutathione S-transferase A4-like [K00799; EC 2.5.1.18]
- PIK3CB (477085): phosphatidylinositol 4,5-bisphosphate 3-kinase catalytic subunit beta isoform [K00922; EC 2.7.1.153]
- PIK3CG (483266): phosphatidylinositol 4,5-bisphosphate 3-kinase catalytic subunit gamma isoform isoform X2 [K00922; EC 2.7.1.153]
- PIK3CA (488084): phosphatidylinositol 4,5-bisphosphate 3-kinase catalytic subunit alpha isoform [K00922; EC 2.7.1.153]
- PIK3CD (489644): phosphatidylinositol 4,5-bisphosphate 3-kinase catalytic subunit delta isoform isoform X3 [K00922; EC 2.7.1.153]
- WNT9A (482209): protein Wnt-9a isoform X1 [K01064]
- WNT9B (490919): protein Wnt-9b [K01064]
- PTEN (403832): phosphatidylinositol 3,4,5-trisphosphate 3-phosphatase and dual-specificity protein phosphatase PTEN [K01110; EC 3.1.3.16, 3.1.3.48, 3.1.3.67]
- PLD2 (479473): phospholipase D2 isoform X1 [K01115; EC 3.1.4.4]
- PLD1 (488167): phospholipase D1 isoform X1 [K01115; EC 3.1.4.4]
- PLCG1 (485874): 1-phosphatidylinositol 4,5-bisphosphate phosphodiesterase gamma-1 isoform X1 [K01116; EC 3.1.4.11]
- F2 (100856539): prothrombin [K01313; EC 3.4.21.5]
- WNT10B (486561): protein Wnt-10b [K01357]
- WNT10A (488528): protein Wnt-10a [K01357]
- WNT11 (485183): protein Wnt-11 [K01384]
- MMP1 (489428): interstitial collagenase [K01388; EC 3.4.24.7]
- MMP2 (403733): 72 kDa type IV collagenase [K01398; EC 3.4.24.24]
- MMP9 (403885): matrix metalloproteinase-9 precursor [K01403; EC 3.4.24.35]
- WNT16 (612328): protein Wnt-16 isoform X3 [K01558]
- FH (480092): fumarate hydratase, mitochondrial [K01679; EC 4.2.1.2]
- APAF1 (482620): apoptotic protease-activating factor 1 isoform X1 [K02084]
- APC (479139): adenomatous polyposis coli protein isoform X1 [K02085]
- APC2 (485084): adenomatous polyposis coli protein 2 isoform X3 [K02085]
- CDK4 (481131): cyclin-dependent kinase 4 [K02089; EC 2.7.11.22]
- 612475: LOW QUALITY PROTEIN: cyclin-dependent kinase 4-like [K02089; EC 2.7.11.22]
- CDK6 (609920): cyclin-dependent kinase 6 isoform X1 [K02091; EC 2.7.11.22]
- CTNNB1 (477032): catenin beta-1 [K02105]
- AXIN1 (490099): axin-1 isoform X1 [K02157]
- BAD (483763): bcl2-associated agonist of cell death [K02158]
- BAX (403523): apoptosis regulator BAX [K02159]
- BCL2 (403416): apoptosis regulator Bcl-2 [K02161]
- 102153034: calmodulin-like protein 3 [K02183]
- CALM2 (474584): calmodulin-2 [K02183]
- CALM3 (476428): calmodulin-3 isoform X2 [K02183]
- CALML4 (478351): calmodulin-like protein 4 isoform X2 [K02183]
- CALM1 (480416): calmodulin-1 [K02183]
- CALML5 (487146): calmodulin-like protein 5 [K02183]
- CALML6 (607269): calmodulin-like protein 6 isoform X1 [K02183]
- CASP3 (403567): caspase-3 isoform X2 [K02187; EC 3.4.22.56]
- CDK2 (100855704): cyclin-dependent kinase 2 isoform X3 [K02206; EC 2.7.11.22]
- CKS2 (100686141): cyclin-dependent kinase regulatory subunit CKS1 [K02219]
- CKS1B (612237): cyclin-dependent kinase regulatory subunit CKS1 [K02219]
- FZD2 (490937): frizzled-2 [K02235]
- FZD3 (486093): frizzled-3 isoform X1 [K02329]
- DVL1 (100855811): segment polarity protein dishevelled homolog DVL-1 isoform X2 [K02353]
- DVL3 (478650): segment polarity protein dishevelled homolog DVL-3 isoform X1 [K02353]
- DVL2 (489464): segment polarity protein dishevelled homolog DVL-2 isoform X4 [K02353]
- FZD4 (485149): frizzled-4 [K02354]
- FADD (611694): FAS-associated death domain protein isoform X1 [K02373]
- 119863906: LOW QUALITY PROTEIN: frizzled-5 [K02375]
- FZD8 (487073): frizzled-8 [K02375]
- FZD6 (403610): frizzled-6 precursor [K02376]
- FZD1 (482294): frizzled-1 [K02432]
- FZD7 (488478): frizzled-7 [K02432]
- NFKB1 (442859): nuclear factor NF-kappa-B p105 subunit [K02580]
- NOTCH1 (480676): neurogenic locus notch homolog protein 1 [K02599]
- TCF7 (481506): LOW QUALITY PROTEIN: transcription factor 7 [K02620]
- 100856339: phosphatidylinositol 3-kinase regulatory subunit gamma isoform X1 [K02649]
- PIK3R1 (487235): phosphatidylinositol 3-kinase regulatory subunit alpha isoform X1 [K02649]
- PIK3R2 (609956): phosphatidylinositol 3-kinase regulatory subunit beta [K02649]
- PIK3R5 (612805): phosphoinositide 3-kinase regulatory subunit 5 isoform X1 [K02649]
- PRKCG (484316): protein kinase C, gamma [K02677; EC 2.7.11.13]
- PRKCB (489968): protein kinase C beta type isoform X1 [K02677, K19662; EC 2.7.11.13, 2.7.11.13]
- PRKCA (490904): protein kinase C alpha type isoform X1 [K02677; EC 2.7.11.13]
- 111094784: LOW QUALITY PROTEIN: protein C-ets-1-like [K02678]
- ETS1 (489287): protein C-ets-1 isoform X3 [K02678]
- HRAS (403735): GTPase HRas isoform 1 [K02833]
- FZD10 (486232): frizzled-10 [K02842]
- FZD9 (489809): frizzled-9 [K02842]
- LRP5 (100306933): low-density lipoprotein receptor-related protein 5 isoform X1 [K03068]
- LRP6 (477692): low-density lipoprotein receptor-related protein 6 [K03068]
- FRAT1 (486819): proto-oncogene FRAT1 [K03069]
- GSK3B (478575): glycogen synthase kinase-3 beta isoform X13 [K03083; EC 2.7.11.26]
- 111090648: S-phase kinase-associated protein 1-like [K03094]
- SKP1 (474682): S-phase kinase-associated protein 1 [K03094]
- 106557930: LOW QUALITY PROTEIN: GSK-3-binding protein FRAT2-like [K03096]
- SOS1 (483042): son of sevenless homolog 1 (Drosophila) [K03099]
- SOS2 (490682): son of sevenless homolog 2 isoform X1 [K03099]
- TRAF2 (480673): TNF receptor-associated factor 2 isoform X2 [K03173; EC 2.3.2.27]
- TRAF3 (490867): TNF receptor-associated factor 3 [K03174]
- TRAF6 (100688110): TNF receptor-associated factor 6 [K03175; EC 2.3.2.27]
- NTRK1 (490404): high affinity nerve growth factor receptor isoform X1 [K03176; EC 2.7.10.1]
- WNT1 (486560): proto-oncogene Wnt-1 [K03209]
- CUL1 (475512): cullin-1 [K03347]
- POLK (479180): DNA polymerase kappa isoform X1 [K03511; EC 2.7.7.7]
- RBX1 (474494): E3 ubiquitin-protein ligase RBX1 isoform X2 [K03868; EC 2.3.2.32]
- CUL2 (477952): cullin-2 isoform X1 [K03870]
- VHL (494000): von Hippel-Lindau disease tumor suppressor [K03871]
- 119866339: elongin-C-like [K03872]
- 119870849: elongin-C-like [K03872]
- ELOC (477914): elongin-C [K03872]
- ELOB (479873): elongin-B isoform X1 [K03873]
- SKP2 (489228): S-phase kinase-associated protein 2 isoform X5 [K03875]
- KNG1 (478666): kininogen-1 [K03898]
- F2R (488942): proteinase-activated receptor 1 isoform X2 [K03914]
- BDKRB1 (490847): bradykinin receptor B1 [K03915]
- BDKRB2 (403658): B2 bradykinin receptor [K03916]
- 100687242: LOW QUALITY PROTEIN: heat shock protein HSP 90-beta-like [K04079]
- HSP90AB1 (474919): heat shock protein HSP 90-beta [K04079]
- HSP90AA1 (480438): heat shock protein HSP 90-alpha [K04079]
- AGTR1 (403836): type-1 angiotensin II receptor [K04166]
- CXCR4 (119863891): C-X-C chemokine receptor type 4 [K04189]
- EDNRA (450187): endothelin-1 receptor precursor [K04197]
- EDNRB (403862): endothelin receptor type B precursor [K04198]
- F2RL3 (484846): proteinase-activated receptor 4 [K04236]
- PTGER1 (100855637): prostaglandin E2 receptor EP1 subtype [K04258]
- PTGER2 (403797): prostaglandin E2 receptor EP2 subtype [K04259]
- PTGER3 (403430): prostaglandin E2 receptor EP3 subtype isoform X1 [K04260]
- PTGER4 (403589): prostaglandin E2 receptor EP4 subtype [K04261]
- LPAR6 (100856069): lysophosphatidic acid receptor 6 isoform X2 [K04273]
- LPAR4 (491978): lysophosphatidic acid receptor 4 [K04275]
- LPAR1 (474800): lysophosphatidic acid receptor 1 isoform X1 [K04289]
- LPAR2 (484802): lysophosphatidic acid receptor 2 isoform X1 [K04291]
- LPAR3 (490187): lysophosphatidic acid receptor 3 isoform X2 [K04294]
- PRKACA (403556): cAMP-dependent protein kinase catalytic subunit alpha [K04345; EC 2.7.11.11]
- PRKACB (479975): cAMP-dependent protein kinase catalytic subunit beta isoform X2 [K04345; EC 2.7.11.11]
- GNA12 (102154318): guanine nucleotide-binding protein subunit alpha-12 isoform X3 [K04346]
- GNG12 (100686332): guanine nucleotide-binding protein G(I)/G(S)/G(O) subunit gamma-12 [K04347]
- GNG14 (611002): putative guanine nucleotide-binding protein G(I)/G(S)/G(O) subunit gamma-14 isoform X1 [K04347]
- RASGRP1 (478255): LOW QUALITY PROTEIN: RAS guanyl-releasing protein 1 [K04350]
- EGF (403657): pro-epidermal growth factor precursor [K04357]
- FGF20 (100855820): fibroblast growth factor 20 [K04358]
- FGF2 (403857): fibroblast growth factor 2 isoform X5 [K04358, K18497]
- FGF8 (403868): fibroblast growth factor 8 isoform X1 [K04358]
- FGF7 (403915): fibroblast growth factor 7 precursor [K04358]
- FGF9 (477340): fibroblast growth factor 9 [K04358]
- FGF12 (478676): fibroblast growth factor 12 [K04358]
- FGF4 (483680): fibroblast growth factor 4 [K04358]
- FGF19 (483681): fibroblast growth factor 19 isoform X1 [K04358, K22603]
- FGF21 (484395): fibroblast growth factor 21 [K04358, K22429]
- FGF14 (485537): fibroblast growth factor 14 [K04358]
- FGF6 (486735): fibroblast growth factor 6 [K04358]
- FGF16 (491974): fibroblast growth factor 16 [K04358]
- FGF13 (492174): fibroblast growth factor 13 [K04358]
- FGF1 (607724): fibroblast growth factor 1 isoform X2 [K04358, K18496]
- FGF11 (607829): fibroblast growth factor 11 [K04358]
- FGF17 (607952): fibroblast growth factor 17 isoform X2 [K04358]
- FGF5 (608459): fibroblast growth factor 5 precursor [K04358]
- FGF18 (611641): fibroblast growth factor 18 [K04358]
- FGF3 (611707): fibroblast growth factor 3 [K04358]
- FGF23 (611773): fibroblast growth factor 23 [K04358, K22428]
- FGF22 (612404): fibroblast growth factor 22 isoform X1 [K04358]
- FGF10 (612454): fibroblast growth factor 10 [K04358]
- PDGFB (442986): platelet-derived growth factor subunit B precursor [K04359, K17386]
- PDGFA (491597): platelet-derived growth factor subunit A precursor [K04359]
- EGFR (404306): epidermal growth factor receptor isoform X1 [K04361; EC 2.7.10.1]
- FGFR1 (100856477): fibroblast growth factor receptor 1 isoform X1 [K04362; EC 2.7.10.1]
- PDGFRA (442860): platelet-derived growth factor receptor alpha [K04363; EC 2.7.10.1]
- GRB2 (483312): growth factor receptor-bound protein 2 [K04364]
- BRAF (475526): serine/threonine-protein kinase B-raf isoform X1 [K04365; EC 2.7.11.1]
- RAF1 (484648): RAF proto-oncogene serine/threonine-protein kinase isoform X1 [K04366; EC 2.7.11.1]
- MAP2K1 (478347): dual specificity mitogen-activated protein kinase kinase 1 [K04368; EC 2.7.12.2]
- MAP2K2 (611939): dual specificity mitogen-activated protein kinase kinase 2 [K04369; EC 2.7.12.2]
- MAPK3 (100855877): mitogen-activated protein kinase 3 [K04371; EC 2.7.11.24]
- MAPK1 (477575): mitogen-activated protein kinase 1 [K04371; EC 2.7.11.24]
- MAPK3 (479790): mitogen-activated protein kinase 3 [K04371; EC 2.7.11.24]
- ELK1 (491860): ETS domain-containing protein Elk-1 [K04375]
- MYC (403924): myc proto-oncogene protein [K04377]
- FOS (490792): proto-oncogene c-Fos [K04379]
- AXIN2 (490903): axin-2 isoform X1 [K04385]
- TGFBR2 (477039): TGF-beta receptor type-2 isoform X2 [K04388; EC 2.7.11.30]
- FASLG (442968): tumor necrosis factor ligand superfamily member 6 [K04389]
- FAS (486469): tumor necrosis factor receptor superfamily member 6 isoform X2 [K04390]
- RAC1 (403955): ras-related C3 botulinum toxin substrate 1 precursor [K04392]
- CDC42 (119863888): cell division control protein 42 homolog isoform X1 [K04393]
- 119866928: cell division control protein 42 homolog [K04393]
- CDC42 (403934): cell division cycle 42 (GTP binding protein, 25kDa) [K04393]
- CASP7 (486896): caspase-7 isoform X1 [K04397; EC 3.4.22.60]
- CASP8 (488473): caspase-8 [K04398; EC 3.4.22.61]
- CASP9 (487432): caspase-9 [K04399; EC 3.4.22.62]
- GADD45A (100855728): growth arrest and DNA damage-inducible protein GADD45 alpha isoform X2 [K04402]
- GADD45G (484198): growth arrest and DNA damage-inducible protein GADD45 gamma [K04402]
- GADD45B (485069): growth arrest and DNA damage-inducible protein GADD45 beta [K04402]
- STK4 (477240): serine/threonine-protein kinase 4 isoform X2 [K04411]
- CRK (100684309): adapter molecule crk isoform X8 [K04438]
- CRKL (608125): crk-like protein isoform X2 [K04438]
- MAPK9 (474652): mitogen-activated protein kinase 9 isoform X4 [K04440; EC 2.7.11.24]
- MAPK8 (477746): mitogen-activated protein kinase 8 isoform X1 [K04440; EC 2.7.11.24]
- MAPK10 (478464): mitogen-activated protein kinase 10 isoform X1 [K04440; EC 2.7.11.24]
- RPS6KA5 (490831): ribosomal protein S6 kinase alpha-5 isoform X3 [K04445; EC 2.7.11.1]
- JAK2 (484185): tyrosine-protein kinase JAK2 isoform X13 [K04447; EC 2.7.10.2]
- JUN (609429): transcription factor AP-1 [K04448]
- TP53 (403869): cellular tumor antigen p53 [K04451]
- MAX (609969): protein max isoform X1 [K04453]
- AKT3 (442964): RAC-gamma serine/threonine-protein kinase isoform X8 [K04456; EC 2.7.11.1]
- AKT2 (449021): RAC-beta serine/threonine-protein kinase [K04456; EC 2.7.11.1]
- AKT1 (490878): RAC-alpha serine/threonine-protein kinase [K04456; EC 2.7.11.1]
- MECOM (488148): histone-lysine N-methyltransferase MECOM isoform X1 [K04462; EC 2.1.1.367]
- CHUK (477796): inhibitor of nuclear factor kappa-B kinase subunit alpha isoform X3 [K04467; EC 2.7.11.10]
- NFKB2 (486858): nuclear factor NF-kappa-B p100 subunit isoform X1 [K04469]
- RAD51 (403568): DNA repair protein RAD51 homolog 1 [K04482]
- TCF7L1 (612070): transcription factor 7-like 1 isoform X1 [K04490]
- TCF7L2 (486894): transcription factor 7-like 2 isoform X22 [K04491]
- LEF1 (478507): lymphoid enhancer-binding factor 1 isoform X1 [K04492]
